Pathway: Methane metabolism - Scandinavium goeteborgense
KEGG pathway sgoe00680
Organism: Scandinavium goeteborgense (Prokaryotes > Bacteria > Enterobacteria > Scandinavium)
The steps and any description are KEGG's general ones. This genome's genes are matched to them by orthology.
Class: Metabolism > Energy metabolism

Methane is metabolized principally by methanotrophs and methanogens in the global carbon cycle. Methanotrophs consume methane as the only source of carbon, while methanogens produce methane as a metabolic byproduct. Methylotrophs, which are microorganisms that can obtain energy for growth by oxidizing one-carbon compounds, such as methanol and methane, are situated between methanotrophs and methanogens. Methanogens can obtain energy for growth by converting a limited number of substrates to methane under anaerobic conditions. Three types of methanogenic pathways are known: CO2 to methane, methanol to methane, and acetate to methane. Methanogens use 2-mercaptoethanesulfonate (CoM; coenzyme M) as the terminal methyl carrier in methanogenesis and have four enzymes for CoM biosynthesis. Coenzyme B-Coenzyme M heterodisulfide reductase (Hdr), requiring for the final reaction steps of methanogenic pathway, is divided into two types: cytoplasmic HdrABC in most methanogens and membrane-bound HdrED in Methanosarcina species. In methanotrophs and methyltrophs methane is oxidized to form formaldehyde, which is at the diverging point for further oxidation to CO2 for energy source and assimilation for biosynthesis. There are three pathways that convert formaldehyde to C2 or C3 compounds: serine pathway, ribulose monophosphate pathway, and xylulose monophosphate pathway. The first two pathways are found in prokaryotes and the third is found in yeast. As a special case of methylotrophs, various amines can be used as carbon sources in trimethylamine metabolism.

Serine biosynthesis, glycerate-3P => serine (module M00020, complete in this genome):
1. 3-Phospho-D-glycerate => 3-Phosphonooxypyruvate. 3-Phospho-D-glycerate + NAD+ <=> 3-Phosphonooxypyruvate + NADH + H+ (R01513, EC 1.1.1.95). Catalysed by D-3-phosphoglycerate dehydrogenase / 2-oxoglutarate reductase: serA (A8O29_004410).
2. 3-Phosphonooxypyruvate => O-Phospho-L-serine. O-Phospho-L-serine + 2-Oxoglutarate <=> 3-Phosphonooxypyruvate + L-Glutamate (R04173, EC 2.6.1.52). Catalysed by phosphoserine aminotransferase: serC (A8O29_015005).
3. O-Phospho-L-serine => L-Serine. O-Phospho-L-serine + H2O <=> L-Serine + Orthophosphate (R00582, EC 3.1.3.3). Catalysed by phosphoserine phosphatase: serB (A8O29_019605).

Formaldehyde assimilation, xylulose monophosphate pathway (module M00344, partly present):
1. Formaldehyde => Glycerone. Reaction R01440. No gene is listed for this step.
2. Glycerone => Glycerone phosphate. ATP + Glycerone <=> ADP + Glycerone phosphate (R01011, EC 2.7.1.29). Catalysed by triose/dihydroxyacetone kinase / FAD-AMP lyase (cyclizing): A8O29_019965.
3. Glycerone phosphate <=> D-Fructose 1,6-bisphosphate. D-Fructose 1,6-bisphosphate <=> Glycerone phosphate + D-Glyceraldehyde 3-phosphate (R01068, EC 4.1.2.13). Catalysed by fructose-bisphosphate aldolase, class II: A8O29_020905, fbaA (A8O29_004375); fructose-bisphosphate aldolase, class I: fbaB (A8O29_007830).
4. D-Fructose 1,6-bisphosphate => D-Fructose 6-phosphate. D-Fructose 1,6-bisphosphate + H2O <=> D-Fructose 6-phosphate + Orthophosphate (R00762, EC 3.1.3.11). Catalysed by fructose-1,6-bisphosphatase II: glpX (A8O29_001000); fructose-1,6-bisphosphatase I: fbp (A8O29_020170).

Further reactions:
Glycine => L-Serine. 5,10-Methylenetetrahydrofolate + Glycine + H2O <=> Tetrahydrofolate + L-Serine (R00945, EC 2.1.2.1). Catalysed by glycine hydroxymethyltransferase: A8O29_006085.
2-Phospho-D-glycerate <=> Phosphoenolpyruvate. 2-Phospho-D-glycerate <=> Phosphoenolpyruvate + H2O (R00658, EC 4.2.1.11). Catalysed by enolase 1/2/3: eno (A8O29_005000).
Phosphoenolpyruvate => Oxaloacetate. Orthophosphate + Oxaloacetate <=> H2O + Phosphoenolpyruvate + CO2 (R00345, EC 4.1.1.31). Catalysed by phosphoenolpyruvate carboxylase: ppc (A8O29_021985).
Oxaloacetate => (S)-Malate. (S)-Malate + NAD+ <=> Oxaloacetate + NADH + H+ (R00342, EC 1.1.1.37). Catalysed by malate dehydrogenase: mdh (A8O29_002975).
Acetate <=> Acetyl phosphate. ATP + Acetate <=> ADP + Acetyl phosphate (R00315, EC 2.7.2.1). Catalysed by acetate kinase: ackA (A8O29_007025).
Acetyl phosphate <=> Acetyl-CoA. Acetyl-CoA + Orthophosphate <=> CoA + Acetyl phosphate (R00230, EC 2.3.1.8). Catalysed by phosphate acetyltransferase: pta (A8O29_007020).
Acetate <=> Acetyl-CoA. ATP + Acetate + CoA <=> AMP + Diphosphate + Acetyl-CoA (R00235, EC 6.2.1.1). Catalysed by acetyl-CoA synthetase: acs (A8O29_020930).
(2R)-3-Sulfolactate => 3-Sulfopyruvate. (2R)-3-Sulfolactate + NAD+ <=> 3-Sulfopyruvate + NADH + H+ (R07136, EC 1.1.1.37). Catalysed by malate dehydrogenase: mdh.
D-Fructose 6-phosphate => D-Fructose 1,6-bisphosphate. ATP + D-Fructose 6-phosphate <=> ADP + D-Fructose 1,6-bisphosphate (R00756, EC 2.7.1.11). Catalysed by 6-phosphofructokinase 1: pfkA (A8O29_022060); 6-phosphofructokinase 2: pfkB (A8O29_010095).
L-Serine => 5,10-Methylenetetrahydromethanopterin. L-Serine + 5,6,7,8-Tetrahydromethanopterin <=> 5,10-Methylenetetrahydromethanopterin + Glycine + H2O (R09099, EC 2.1.2.1). Catalysed by glycine hydroxymethyltransferase: A8O29_006085.
2-Phospho-D-glycerate <=> 3-Phospho-D-glycerate (R01518, EC 5.4.2.11, 5.4.2.12). Catalysed by 2,3-bisphosphoglycerate-dependent phosphoglycerate mutase: gpmA (A8O29_015900); 2,3-bisphosphoglycerate-independent phosphoglycerate mutase: gpmM (A8O29_001180); 2,3-bisphosphoglycerate-dependent phosphoglycerate mutase: gpmB (A8O29_019570).
Formate => CO2. Formate + NAD+ <=> H+ + CO2 + NADH (R00519, EC 1.17.1.9). Catalysed by formate dehydrogenase major subunit: fdnG (A8O29_022210); formate dehydrogenase iron-sulfur subunit: fdxH (A8O29_022215); formate dehydrogenase subunit gamma: fdoI (A8O29_022220).
Pyruvate => Phosphoenolpyruvate. ATP + Pyruvate + H2O <=> AMP + Phosphoenolpyruvate + Orthophosphate (R00199, EC 2.7.9.2). Catalysed by pyruvate, water dikinase: ppsA (A8O29_010240).
S-(Hydroxymethyl)glutathione => S-Formylglutathione. S-(Hydroxymethyl)glutathione + NAD+ <=> S-Formylglutathione + NADH + H+ (R06983, EC 1.1.1.284). Catalysed by S-(hydroxymethyl)glutathione dehydrogenase / alcohol dehydrogenase: A8O29_010765.
S-Formylglutathione => Formate. S-Formylglutathione + H2O <=> Formate + Glutathione (R00527, EC 3.1.2.12). Catalysed by S-formylglutathione hydrolase: fghA (A8O29_007520).

Modules complete in this genome:
Serine biosynthesis, glycerate-3P => serine (M00020)
